MapMan bin: Enzyme classification > EC_1 oxidoreductases > EC_1.14 oxidoreductase acting on paired donor with incorporation or reduction of molecular oxygen
Species: Solanum lycopersicum
Database: MapMan bin assignment (PLAZA 5.0)
Identifier: 50.1.13
Parent bin: Enzyme classification > EC_1 oxidoreductases

Genes assigned to this bin (359):
ACO3, CYP706C2, CYP71AT7, CYP71BE8, CYP724B2, CYP734A8, CYP735A1, CYP736A, CYP736A1, CYP736A4, CYP77B11, CYP78A77, CYP92B7, CYP94A25, CYP96A48, GA2ox3, gad2, GAME6, GAME7, LOC100736505, LOC101243718, LOC101243884, LOC101244152, LOC101244179, LOC101244259,
LOC101244471, LOC101244593, LOC101244810, LOC101244881, LOC101244917, LOC101244962, LOC101245098, LOC101245215, LOC101245248, LOC101245261, LOC101245697, LOC101245777, LOC101245896, LOC101245978, LOC101245991, LOC101246102, LOC101246190, LOC101246273, LOC101246390, LOC101246558, LOC101246594, LOC101246681, LOC101246836, LOC101246853, LOC101246865,
LOC101246950, LOC101247162, LOC101247452, LOC101247511, LOC101247743, LOC101247752, LOC101247804, LOC101248034, LOC101248046, LOC101248089, LOC101248306, LOC101248374, LOC101248402, LOC101248415, LOC101248428, LOC101248628, LOC101248700, LOC101248960, LOC101249199, LOC101249256, LOC101249909, LOC101250006, LOC101250009, LOC101250025, LOC101250032,
LOC101250295, LOC101250518, LOC101250525, LOC101250559, LOC101250715, LOC101250832, LOC101251011, LOC101251277, LOC101251394, LOC101251599, LOC101251676, LOC101252066, LOC101252129, LOC101252174, LOC101252373, LOC101252500, LOC101252550, LOC101252644, LOC101252702, LOC101252929, LOC101253063, LOC101253132, LOC101253427, LOC101253701, LOC101253836,
LOC101253849, LOC101253954, LOC101254058, LOC101254137, LOC101254151, LOC101254196, LOC101254339, LOC101254669, LOC101254820, LOC101254980, LOC101254983, LOC101255244, LOC101255408, LOC101255604, LOC101255664, LOC101256076, LOC101256104, LOC101256280, LOC101256638, LOC101256685, LOC101256720, LOC101257110, LOC101257382, LOC101257394, LOC101257397,
LOC101257572, LOC101257867, LOC101258026, LOC101258238, LOC101258320, LOC101258442, LOC101258572, LOC101258933, LOC101259134, LOC101259683, LOC101259785, LOC101259885, LOC101259987, LOC101260084, LOC101260178, LOC101260270, LOC101260354, LOC101260380, LOC101260533, LOC101260598, LOC101260713, LOC101260746, LOC101260801, LOC101260816, LOC101261126,
LOC101261190, LOC101261478, LOC101261591, LOC101261750, LOC101262071, LOC101262074, LOC101262129, LOC101262191, LOC101262448, LOC101262683, LOC101262919, LOC101262985, LOC101263254, LOC101263405, LOC101263406, LOC101263421, LOC101263557, LOC101263783, LOC101263999, LOC101264341, LOC101264513, LOC101264574, LOC101264644, LOC101264665, LOC101264773,
LOC101264876, LOC101264947, LOC101264988, LOC101265070, LOC101265084, LOC101265100, LOC101265252, LOC101265305, LOC101265325, LOC101265426, LOC101265559, LOC101265665, LOC101266289, LOC101266290, LOC101266599, LOC101266893, LOC101266910, LOC101266936, LOC101266963, LOC101267039, LOC101267203, LOC101267224, LOC101267231, LOC101267488, LOC101267528,
LOC101267547, LOC101267575, LOC101267593, LOC101267941, LOC101268086, LOC101268276, LOC101268279, LOC101268591, LOC101268645, LOC101268679, LOC104644281, LOC104649442, LOC109119848, LOC109119849, LOC112940639, LOC113002612, LOC138337025, LOC138337147, LOC138338241, LOC138338655, LOC138342224, ODD, SlCYP82U1, Solyc01g008640.4, Solyc01g008670.4,
Solyc01g044554.1, Solyc01g090140.3, Solyc01g094140.3, Solyc01g094590.4, Solyc02g062490.4, Solyc02g065220.4, Solyc02g070080.4, Solyc02g071400.3, Solyc02g071430.3, Solyc02g071440.3, Solyc02g071480.3, Solyc02g071490.4, Solyc02g080120.3, Solyc02g082070.4, Solyc02g085880.3, Solyc02g090340.2, Solyc03g019870.4, Solyc03g026373.1, Solyc03g026375.1, Solyc03g044742.1, Solyc03g046492.1, Solyc03g046494.1, Solyc03g046496.1, Solyc03g095900.4, Solyc03g095903.1,
Solyc03g095907.1, Solyc03g111880.3, Solyc03g111885.1, Solyc03g111953.1, Solyc03g111990.4, Solyc03g111993.1, Solyc03g111997.1, Solyc03g116280.3, Solyc03g116290.3, Solyc03g121510.4, Solyc03g150105.1, Solyc03g150127.1, Solyc03g150150.1, Solyc03g150151.1, Solyc03g150160.1, Solyc04g007940.4, Solyc04g008670.2, Solyc04g009930.3, Solyc04g011680.3, Solyc04g011920.3, Solyc04g025410.1, Solyc04g049807.1, Solyc04g050575.1, Solyc04g050622.1, Solyc04g051244.1,
Solyc04g051246.1, Solyc04g054258.1, Solyc04g054260.4, Solyc04g063245.1, Solyc04g071780.3, Solyc04g071790.3, Solyc04g078325.1, Solyc04g078340.3, Solyc04g078360.1, Solyc04g079640.3, Solyc04g079660.2, Solyc04g080650.4, Solyc04g150109.1, Solyc04g150131.1, Solyc04g150147.1, Solyc05g018130.3, Solyc06g053650.3, Solyc06g060015.1, Solyc06g061023.1, Solyc06g061027.1, Solyc06g066240.4, Solyc06g066860.2, Solyc06g068260.3, Solyc06g073080.4, Solyc06g084825.1,
Solyc06g150121.1, Solyc07g007460.3, Solyc07g052070.3, Solyc07g052075.1, Solyc07g053493.1, Solyc07g055350.4, Solyc07g055490.4, Solyc07g055530.3, Solyc07g055550.2, Solyc07g055560.4, Solyc07g061980.2, Solyc07g062500.3, Solyc07g150149.1, Solyc08g007863.1, Solyc08g014190.4, Solyc08g062370.3, Solyc08g076235.1, Solyc08g078330.4, Solyc08g079310.4, Solyc08g079315.1, Solyc08g079350.3, Solyc08g080390.3, Solyc08g150102.1, Solyc08g150142.1, Solyc09g010000.4,
Solyc09g042210.1, Solyc09g061791.1, Solyc09g061792.1, Solyc09g066150.2, Solyc09g066310.3, Solyc09g066320.2, Solyc09g089720.3, Solyc09g089730.3, Solyc09g089760.1, Solyc09g089770.3, Solyc09g089830.4, Solyc09g092560.4, Solyc09g092620.3, Solyc09g092645.1, Solyc09g098620.2, Solyc09g098770.2, Solyc09g150119.1, Solyc10g005360.4, Solyc10g007890.4, Solyc10g007900.4, Solyc10g007930.4, Solyc10g009310.4, Solyc10g018170.1, Solyc10g076670.3, Solyc10g084590.2,
Solyc10g087015.1, Solyc10g087035.1, Solyc11g040223.1, Solyc11g044830.1, Solyc11g072120.2, Solyc11g072130.2, Solyc12g042020.3, Solyc12g044956.1, Solyc12g088460.3
